S-adenosylmethioninamine biosynthesis in Antarctobacter heliothermus

Class: Amine and polyamine biosynthesis. Proteins placed by automatic annotation (unreviewed entries).

Sub-pathway: S-adenosylmethioninamine from S-adenosyl-L-methionine
Step 1 of 1: adenosylmethionine decarboxylase (EC 4.1.1.50). Genes: speH (ANTHELSMS3_03311, A0A222E6W1)
  S-adenosyl-L-methionine + H(+) = S-adenosyl 3-(methylsulfanyl)propylamine + CO2 [RHEA:15981]
